Protein lipoylation via endogenous pathway in Bradyrhizobium jicamae

Class: Protein modification. Proteins placed by automatic annotation (unreviewed entries).

Sub-pathway: protein N(6)-(lipoyl)lysine from octanoyl-[acyl-carrier-protein]
Step 1 of 2: lipoyl(octanoyl) transferase (EC 2.3.1.181). Genes: lipB (CQ12_40730, A0A0R3LMW2)
  octanoyl-[ACP] + L-lysyl-[protein] = N(6)-octanoyl-L-lysyl-[protein] + holo-[ACP] + H(+) [RHEA:17665]
Step 2 of 2: lipoyl synthase (EC 2.8.1.8). Genes: lipA (CQ12_10775, A0A0R3M4P8), lipA (CQ12_32380, A0A0R3MD48)
  [[Fe-S] cluster scaffold protein carrying a second [4Fe-4S](2+) cluster] + N(6)-octanoyl-L-lysyl-[protein] + 2 oxidized [2Fe-2S]-[ferredoxin] + 2 S-adenosyl-L-methionine + 4 H(+) = [[Fe-S] cluster scaffold protein] + N(6)-[(R)-dihydrolipoyl]-L-lysyl-[protein] + 4 Fe(3+) + 2 hydrogen sulfide + 2 5'-deoxyadenosine + 2 L-methionine + 2 reduced [2Fe-2S]-[ferredoxin] [RHEA:16585]
